Pathway: Teichoic acid biosynthesis - Kozakia baliensis
KEGG pathway kba00552
Organism: Kozakia baliensis (Prokaryotes > Bacteria > Alphaproteobacteria > Kozakia)
Derived from the reference map by orthology, which does not show that the pathway is active here.
Only part of this genome's gene assignments is listed here.
Class: Metabolism > Glycan biosynthesis and metabolism

Reactions
di-trans,poly-cis-Undecaprenyl diphosphate => di-trans,poly-cis-Undecaprenyl phosphate. di-trans,poly-cis-Undecaprenyl diphosphate + H2O <=> di-trans,poly-cis-Undecaprenyl phosphate + Orthophosphate (R05627, EC 3.6.1.27). Catalysed by undecaprenyl-diphosphatase: A0U89_07570.
